Regulation of seed size

Organism: Physcomitrella patens
Source: Plant Reactome R-PPA-9035605

Inferred computationally, by protein orthology, from the curated rice pathway; names of forms and residue numbers follow that pathway's proteins.

Parent pathway: Seed development
Child pathways:
- Brassinosteroid signaling
- Auxin signalling

Genes (sub-pathways included) (64): LOC112273127, LOC112273435, LOC112273665, LOC112274216, LOC112274379, LOC112274464, LOC112274949, LOC112275080, LOC112275529, LOC112275765, LOC112275878, LOC112275914, LOC112276030, LOC112276099, LOC112276124, LOC112276308, LOC112277042, LOC112277123, LOC112277143, LOC112277397, LOC112277736, LOC112278804, LOC112279094, LOC112279271, LOC112279936, LOC112280196, LOC112281128, LOC112281327, LOC112282668, LOC112283566, LOC112284963, LOC112285117, LOC112285862, LOC112285908, LOC112286030, LOC112286556, LOC112286580, LOC112287491, LOC112287577, LOC112287603, LOC112287721, LOC112288840, LOC112289126, LOC112289166, LOC112289189, LOC112291224, LOC112291434, LOC112291877, LOC112292057, LOC112292372, LOC112293331, LOC112293808, LOC112293901, LOC112294030, LOC112294602, LOC112294931, LOC112295582, LOC112295808, LOC112295956, Pp3c12_11200, Pp3c1_18520, Pp3c24_15590, Pp3c5_17830, Pp3c5_19240